Formaldehyde assimilation via RuMP pathway in Paenibacillus sacheonensis

Class: One-carbon metabolism. Proteins placed by automatic annotation (unreviewed entries).

Sub-pathway: D-fructose 6-phosphate from D-ribulose 5-phosphate and formaldehyde
Step 1 of 2: 3-hexulose-6-phosphate synthase (EC 4.1.2.43). Genes: hxlA (GT003_26575, A0A7X4YU27)
  D-ribulose 5-phosphate + formaldehyde = D-arabino-hex-3-ulose 6-phosphate [RHEA:25201]
